# TIMM23B
Organism: Homo sapiens
Evidence: text mining, prediction, high-throughput screens or automatic expansion of pathway diagrams; not curated as such by hand
Identifier: Q5SRD1
Protein name: Mitochondrial import inner membrane translocase subunit Tim23B

Text-mined or predicted regulation:
Transcription factors without a cited paper, each regulates transcription of TIMM23B: CEBPA, CTCF, EGR1, ESR1, ETS1, FOXA1, HNF4A, TFAP2C, TP53, VDR [PAZAR, DoRothEA confidence D]; RUNX1 [JASPAR, PAZAR, DoRothEA confidence C]

Intercellular roles and location: intracellular, transmembrane